Glyoxylate cycle in Pseudomonas cerasi

Class: Carbohydrate metabolism. Proteins placed by automatic annotation (unreviewed entries).

Sub-pathway: (S)-malate from isocitrate
Step 2 of 2: malate synthase (EC 2.3.3.9). Genes: glcB1 (PL963_00815, A0A193SIJ2)
  glyoxylate + acetyl-CoA + H2O = (S)-malate + CoA + H(+) [RHEA:18181]
